A KEGG organism pathway
Organism: Strongylocentrotus purpuratus (purple sea urchin) (Eukaryotes > Animals > other Deuterostomes > Echinoderms)
The steps and any description are KEGG's general ones. This genome's genes are matched to them by orthology.

Reaction sequence 1
Step 1: D-Mannose => D-Mannose 6-phosphate. ATP + D-Mannose <=> ADP + D-Mannose 6-phosphate (R01326, EC 2.7.1.1). Catalysed by hexokinase: 581884, gck (594105).
Step 2: D-Mannose 6-phosphate <=> D-Mannose 1-phosphate (R01818, EC 5.4.2.8). Catalysed by phosphomannomutase: 115919102, 115929758, 586118, 588721.
Step 3: D-Mannose 1-phosphate => GDP-mannose. GTP + D-Mannose 1-phosphate <=> Diphosphate + GDP-mannose (R00885, EC 2.7.7.13). Catalysed by mannose-1-phosphate guanylyltransferase: gmppb (575693), gmppa (576782).

Reaction sequence 2
Step 1: GDP-mannose => GDP-4-dehydro-6-deoxy-D-mannose. GDP-mannose <=> GDP-4-dehydro-6-deoxy-D-mannose + H2O (R00888, EC 4.2.1.47). Catalysed by GDPmannose 4,6-dehydratase: gmds (588885).
Step 2: GDP-4-dehydro-6-deoxy-D-mannose => GDP-L-fucose. GDP-L-fucose + NADP+ <=> GDP-4-dehydro-6-deoxy-D-mannose + NADPH + H+ (R05692, EC 1.1.1.271). Catalysed by GDP-L-fucose synthase: tsta3 (585407).

Further reactions
D-Fructose 6-phosphate <=> D-Mannose 6-phosphate. D-Mannose 6-phosphate <=> D-Fructose 6-phosphate (R00772, EC 5.3.1.8). Catalysed by mannose-6-phosphate isomerase: mpi (574815).
D-Fructose => D-Fructose 6-phosphate. ATP + D-Fructose <=> ADP + D-Fructose 6-phosphate (R00760, EC 2.7.1.1). Catalysed by hexokinase: 581884, gck.
D-Fructose 6-phosphate => D-Fructose 1,6-bisphosphate. ATP + D-Fructose 6-phosphate <=> ADP + D-Fructose 1,6-bisphosphate (R00756, EC 2.7.1.11). Catalysed by 6-phosphofructokinase 1: 548617.
D-Fructose 1,6-bisphosphate => D-Fructose 6-phosphate. D-Fructose 1,6-bisphosphate + H2O <=> D-Fructose 6-phosphate + Orthophosphate (R00762, EC 3.1.3.11). Catalysed by fructose-1,6-bisphosphatase I: 577064, 588688.
D-Fructose 1,6-bisphosphate <=> D-Glyceraldehyde 3-phosphate. D-Fructose 1,6-bisphosphate <=> Glycerone phosphate + D-Glyceraldehyde 3-phosphate (R01068, EC 4.1.2.13). Catalysed by fructose-bisphosphate aldolase, class I: 548623.
D-Glyceraldehyde 3-phosphate <=> Glycerone phosphate (R01015, EC 5.3.1.1). Catalysed by triosephosphate isomerase (TIM): 115922580, 548616.
beta-D-Fructose 2,6-bisphosphate => D-Fructose 6-phosphate. beta-D-Fructose 2,6-bisphosphate + H2O <=> D-Fructose 6-phosphate + Orthophosphate (R00763, EC 3.1.3.46). Catalysed by fructose-2,6-bisphosphatase: 100890150, 579403, 593203; 6-phosphofructo-2-kinase / fructose-2,6-biphosphatase 1: 579456.
D-Fructose => D-Fructose 1-phosphate. ATP + D-Fructose <=> ADP + D-Fructose 1-phosphate (R00866, EC 2.7.1.3). Catalysed by ketohexokinase: khk (588197).
D-Fructose 1-phosphate <=> Glycerone phosphate + D-Glyceraldehyde (R02568, EC 4.1.2.13). Catalysed by fructose-bisphosphate aldolase, class I: 548623.
D-Glyceraldehyde => D-Glyceraldehyde 3-phosphate. ATP + D-Glyceraldehyde <=> ADP + D-Glyceraldehyde 3-phosphate (R01059, EC 2.7.1.28). Catalysed by triose/dihydroxyacetone kinase / FAD-AMP lyase (cyclizing): 105440390, 575781.
beta-D-Fructose 2,6-bisphosphate => beta-D-Fructose 6-phosphate. beta-D-Fructose 2,6-bisphosphate + H2O <=> beta-D-Fructose 6-phosphate + Orthophosphate (R02731, EC 3.1.3.46). Catalysed by fructose-2,6-bisphosphatase: 100890150, 579403, 593203.
D-Sorbitol <=> D-Fructose. D-Sorbitol + NAD+ <=> D-Fructose + NADH + H+ (R00875, EC 1.1.1.14). Catalysed by L-iditol 2-dehydrogenase: 585198, sord (585570).
D-Sorbitol <=> alpha-D-Glucose. D-Sorbitol + NADP+ <=> alpha-D-Glucose + NADPH + H+ (R01787, EC 1.1.1.21). Catalysed by aldehyde reductase: 576680, 579432, 587781.
alpha-D-Glucose <=> D-Fructose (R00878, EC 5.3.1.5). Catalysed by xylose isomerase: 115922968, 590215.
L-Fucose => L-Fucose 1-phosphate. ATP + L-Fucose <=> ADP + L-Fucose 1-phosphate (R03161, EC 2.7.1.52). Catalysed by fucokinase: fcsk (100892878).
L-Fucose 1-phosphate <=> GDP-L-fucose. GTP + L-Fucose 1-phosphate <=> Diphosphate + GDP-L-fucose (R01951, EC 2.7.7.30). Catalysed by fucose-1-phosphate guanylyltransferase: 583165, 757180.
L-Fuconate => 2-Dehydro-3-deoxy-L-fuconate. L-Fuconate <=> 2-Dehydro-3-deoxy-L-fuconate + H2O (R03688, EC 4.2.1.68). Catalysed by L-fuconate dehydratase: enosf1 (754396).

Compounds on the reference map, across all species
D-Fructose 6-phosphate; D-Fructose; GDP-mannose; Glycerone phosphate; D-Glyceraldehyde 3-phosphate; D-Mannose; (S)-Lactate; L-Sorbose; alpha-D-Glucose; D-Mannose 6-phosphate; GDP-L-fucose; D-Fructose 1,6-bisphosphate; Mannitol; (S)-Lactaldehyde; Mannan; L-Rhamnose; D-Glyceraldehyde; D-Mannose 1-phosphate; D-Mannitol 1-phosphate; beta-D-Fructose 2,6-bisphosphate; D-Sorbitol; L-Rhamnulose; GDP-D-mannuronate; L-Fucose; D-Fructose 1-phosphate; Sorbitol 6-phosphate; L-Fuculose 1-phosphate; L-Rhamnulose 1-phosphate; GDP-4-dehydro-6-deoxy-D-mannose; Fructan; D-Allose; L-Fuconate; L-Fuculose; (Alginate)n; L-Rhamnonate; L-Rhamnofuranose; 1,4-beta-D-Mannan; Sorbose 1-phosphate; D-Allose 6-phosphate; GDP-6-deoxy-D-talose; L-Fucose 1-phosphate; L-Rhamnono-1,4-lactone; GDP-6-deoxy-D-mannose; beta-D-Fructose 2-phosphate; 2-Dehydro-3-deoxy-L-fuconate; 2-Dehydro-3-deoxy-L-rhamnonate; (beta-D-Mannuronate)n; Oligouronide with 4-deoxy-alpha-L-erythro-hex-4-enopyranuronosyl group; ADP-mannose; 2-(alpha-D-Mannosyl)-3-phosphoglycerate; 2-O-(alpha-D-Mannosyl)-D-glycerate; L-Fucono-1,5-lactone; D-Allulose 6-phosphate; 2,4-Diketo-3-deoxy-L-fuconate; beta-L-Fucopyranose

The pathway described above: Fructose and mannose metabolism - Strongylocentrotus purpuratus (purple sea urchin)
KEGG pathway spu00051
Class: Metabolism > Carbohydrate metabolism

Modules complete in this genome
GDP-L-Fuc biosynthesis, GDP-Man => GDP-L-Fuc (M01016)
GDP-Man biosynthesis, Man => GDP-Man (M01015)
GDP-Man biosynthesis, Fru-6P => GDP-Man (M01000)

Related pathways
Glycolysis / Gluconeogenesis; Galactose metabolism; Ascorbate and aldarate metabolism; N-Glycan biosynthesis; Amino sugar and nucleotide sugar metabolism; Pyruvate metabolism
